L-valine biosynthesis in Acinetobacter rongchengensis

Class: Amino-acid biosynthesis. Proteins placed by automatic annotation (unreviewed entries).

Sub-pathway: L-valine from pyruvate
Step 1 of 4: acetolactate synthase (EC 2.2.1.6). Genes: D7V20_04900 (A0A3A8EZL6), ilvN (D7V20_04895, A0A3A8FEE5)
  2 pyruvate + H(+) = (2S)-2-acetolactate + CO2 [RHEA:25249]
Step 2 of 4: ketol-acid reductoisomerase (NADP(+)) (EC 1.1.1.86); ketol-acid reductoisomerase [NAD(P)(+)] (EC 1.1.1.383). Genes: ilvC (D7V20_04890, A0A3A8F8Y6)
  (2R)-2,3-dihydroxy-3-methylbutanoate + NADP(+) = (2S)-2-acetolactate + NADPH + H(+) [RHEA:22068]
  (2R,3R)-2,3-dihydroxy-3-methylpentanoate + NADP(+) = (S)-2-ethyl-2-hydroxy-3-oxobutanoate + NADPH + H(+) [RHEA:13493]
Step 3 of 4: dihydroxy-acid dehydratase (EC 4.2.1.9). Genes: ilvD (D7V20_12185, A0A3A8EUL9)
  (2R)-2,3-dihydroxy-3-methylbutanoate = 3-methyl-2-oxobutanoate + H2O [RHEA:24809]
  (2R,3R)-2,3-dihydroxy-3-methylpentanoate = (S)-3-methyl-2-oxopentanoate + H2O [RHEA:27694]
Step 4 of 4: branched-chain-amino-acid transaminase (EC 2.6.1.42). Genes: ilvE (D7V20_04620, A0A3A8EXA9)
  L-isoleucine + 2-oxoglutarate = (S)-3-methyl-2-oxopentanoate + L-glutamate [RHEA:24801]
  L-leucine + 2-oxoglutarate = 4-methyl-2-oxopentanoate + L-glutamate [RHEA:18321]
  L-valine + 2-oxoglutarate = 3-methyl-2-oxobutanoate + L-glutamate [RHEA:24813]
